# Scp2
Organism: Mus musculus (translated from human by orthology)
Evidence: text mining, prediction, high-throughput screens or automatic expansion of pathway diagrams; not curated as such by hand
Identifier: P32020
Protein name: Sterol carrier protein 2

Text-mined or predicted regulation:
1. Atf2 (Cyclic AMP-dependent transcription factor ATF-2) induces transcription of Scp2 [ExTRI; PMID 23056538]
2. Hnf4a (Hepatocyte nuclear factor 4-alpha) induces transcription of Scp2 [ExTRI, PAZAR, DoRothEA confidence D; PMID 16264197]
3. Nr1i2 (Nuclear receptor subfamily 1 group I member 2) represses transcription of Scp2 [GEREDB; PMID 19141872]
4. Nr5a1 (Steroidogenic factor 1) induces transcription of Scp2 [ExTRI; PMID 11394644]
5. Rxra (Retinoic acid receptor RXR-alpha) induces transcription of Scp2 [GEREDB; PMID 12890579]
6. Transcription factors without a cited paper, each regulates transcription of Scp2: Cebpa, Ctcf, E2f1, Egr1, Esr1, Ets1, Fos, Gata2, Prdm14, Runx1, Tfap2c [PAZAR, DoRothEA confidence D]; Srf [ENCODE-proximal]; Stat1 [ARACNe-GTEx, PAZAR, DoRothEA confidence D]; Zbtb11 [ReMap, DoRothEA confidence D]